Lipopolysaccharide biosynthesis - Lacipirellula parvula
KEGG pathway lpav00540
Organism: Lacipirellula parvula (Prokaryotes > Bacteria > Planctomycetota > Lacipirellula)
Projected from a reference pathway through KEGG orthologs, so not all of it need apply to this organism.
Class: Metabolism > Glycan biosynthesis and metabolism

Lipopolysaccharide (LPS) is the major component of the outer membrane of Gram-negative bacteria consisting of three domains: a hydrophobic anchor called lipid A, a non-repeating core oligosaccharide (OS) and a repetitive glycan polymer called O-antigen or O-polysaccharide (O-PS). The enzymes for the biosynthesis of lipid A are well conserved among Gram-negative bacterial species. The core OS connecting lipid A with O-antigen is divided into inner and outer parts. Five core types, K-12 and R1-R4, are identified in Escherichia coli, with the common inner part composed of Kdo (ketodeoxyoctulosonic acid) and Hep (heptose) residues and the outer part made of various sugar residues. O-antigen is the most variable part used for serotyping of pathogenic Escherichia coli, where about 170 types are known. All three domains are involved in toxicity, pathogenicity, antimicrobial resistance and other activities.

KDO2-lipid A biosynthesis, Raetz pathway, LpxL-LpxM type (module M00060, partly present)
(1) UDP-N-acetyl-alpha-D-glucosamine => UDP-3-O-(3-hydroxytetradecanoyl)-N-acetylglucosamine. (3R)-3-Hydroxytetradecanoyl-[acyl-carrier protein] + UDP-N-acetyl-alpha-D-glucosamine <=> Acyl-carrier protein + UDP-3-O-(3-hydroxytetradecanoyl)-N-acetylglucosamine (R04567, EC 2.3.1.129). Catalysed by UDP-N-acetylglucosamine acyltransferase: PLANPX_0538, PLANPX_1311, PLANPX_2026, PLANPX_2993.
(2) UDP-3-O-(3-hydroxytetradecanoyl)-N-acetylglucosamine => UDP-3-O-(3-hydroxytetradecanoyl)-D-glucosamine. UDP-3-O-(3-hydroxytetradecanoyl)-N-acetylglucosamine + H2O <=> UDP-3-O-(3-hydroxytetradecanoyl)-D-glucosamine + Acetate (R04587, EC 3.5.1.108). Catalysed by UDP-3-O-[3-hydroxymyristoyl] N-acetylglucosamine deacetylase: PLANPX_2025.
(3) UDP-3-O-(3-hydroxytetradecanoyl)-D-glucosamine => UDP-2,3-bis(3-hydroxytetradecanoyl)glucosamine. UDP-3-O-(3-hydroxytetradecanoyl)-D-glucosamine + (3R)-3-Hydroxytetradecanoyl-[acyl-carrier protein] <=> UDP-2,3-bis(3-hydroxytetradecanoyl)glucosamine + Acyl-carrier protein (R04550, EC 2.3.1.191). Catalysed by UDP-3-O-[3-hydroxymyristoyl] glucosamine N-acyltransferase: PLANPX_1145.
(4) UDP-2,3-bis(3-hydroxytetradecanoyl)glucosamine => Lipid X. UDP-2,3-bis(3-hydroxytetradecanoyl)glucosamine + H2O <=> UMP + Lipid X (R04549, EC 3.6.1.54). Catalysed by UDP-2,3-diacylglucosamine hydrolase: PLANPX_1146.
(5) UDP-2,3-bis(3-hydroxytetradecanoyl)glucosamine + Lipid X => Lipid A disaccharide. UDP-2,3-bis(3-hydroxytetradecanoyl)glucosamine + Lipid X <=> UDP + Lipid A disaccharide (R04606, EC 2.4.1.182). Catalysed by lipid-A-disaccharide synthase: PLANPX_5043.
(6) Lipid A disaccharide => 2,3,2'3'-Tetrakis(3-hydroxytetradecanoyl)-D-glucosaminyl-1,6-beta-D-glucosamine 1,4'-bisphosphate. ATP + Lipid A disaccharide <=> ADP + 2,3,2'3'-Tetrakis(3-hydroxytetradecanoyl)-D-glucosaminyl-1,6-beta-D-glucosamine 1,4'-bisphosphate (R04657, EC 2.7.1.130). Catalysed by tetraacyldisaccharide 4'-kinase: PLANPX_5133.
(7) 2,3,2'3'-Tetrakis(3-hydroxytetradecanoyl)-D-glucosaminyl-1,6-beta-D-glucosamine 1,4'-bisphosphate => 3-Deoxy-D-manno-octulosonyl-lipid IV(A). 2,3,2'3'-Tetrakis(3-hydroxytetradecanoyl)-D-glucosaminyl-1,6-beta-D-glucosamine 1,4'-bisphosphate + CMP-3-deoxy-D-manno-octulosonate <=> 3-Deoxy-D-manno-octulosonyl-lipid IV(A) + CMP (R04658, EC 2.4.99.12). Catalysed by 3-deoxy-D-manno-octulosonic-acid transferase: PLANPX_4475.
(8) 3-Deoxy-D-manno-octulosonyl-lipid IV(A) => KDO2-lipid IVA. 3-Deoxy-D-manno-octulosonyl-lipid IV(A) + CMP-3-deoxy-D-manno-octulosonate <=> KDO2-lipid IVA + CMP (R05074, EC 2.4.99.13). Catalysed by 3-deoxy-D-manno-octulosonic-acid transferase: PLANPX_4475.
(9) KDO2-lipid IVA => Lauroyl-KDO2-lipid IV(A). Reaction R05146. No gene is listed for this step.
(10) Lauroyl-KDO2-lipid IV(A) => KDO2-lipid A. Reaction R05075. No gene is listed for this step.

Further reactions
* 3-Deoxy-D-manno-octulosonyl-lipid IV(A) + CMP-3-deoxy-D-manno-octulosonate <=> Di[3-deoxy-D-manno-octulosonyl]-lipid IV(A) + CMP (R06285, EC 2.4.99.13). Catalysed by 3-deoxy-D-manno-octulosonic-acid transferase: PLANPX_4475.

Other genes on the map
* PLANPX_2248: lipid
* PLANPX_1013: hypothetical protein [K02841; EC 2.4.99.23]
* PLANPX_0253: ADP-heptose--lipooligosaccharide heptosyltransferase II [K02843; EC 2.4.99.24]
